# Polycomb repressive complex - Manduca sexta (tobacco hornworm)
KEGG pathway msex03083
Organism: Manduca sexta (tobacco hornworm) (Eukaryotes > Animals > Insects > Lepidoptera)
Projected from a reference pathway through KEGG orthologs, so not all of it need apply to this organism.
Class: Genetic Information Processing > Chromosome

[Genes]
  E(z) (115452002): LOW QUALITY PROTEIN: histone-lysine N-methyltransferase E(z) [K11430; EC 2.1.1.356]
  115440158: LOW QUALITY PROTEIN: polycomb protein EED [K11462]
  escl (119190045): LOW QUALITY PROTEIN: polycomb protein EED-like [K11462]
  Su(z)12 (115439954): polycomb protein suz12-B isoform X1 [K11463]
  119188546: chromatin assembly factor 1 p55 subunit-like [K10752]
  115446709: chromatin assembly factor 1 p55 subunit [K10752]
  Pcl (115441877): uncharacterized protein LOC115441877 isoform X3 [K11485]
  Jarid2 (115440528): protein Jumonji isoform X2 [K11478]
  calypso (115456133): LOW QUALITY PROTEIN: ubiquitin carboxyl-terminal hydrolase calypso [K08588; EC 3.4.19.12]
  Asx (115456299): polycomb protein Asx [K11471]
  sxc (115441751): UDP-N-acetylglucosamine--peptide N-acetylglucosaminyltransferase 110 kDa subunit isoform X1 [K09667; EC 2.4.1.255]
  115446087: UDP-N-acetylglucosamine--peptide N-acetylglucosaminyltransferase 110 kDa subunit [K09667; EC 2.4.1.255]
  Hcf (115442434): host cell factor 1 [K14966]
  PHO (115456244): transcriptional repressor protein YY1 isoform X1 [K09201]
  FoxK (115447081): forkhead box protein K2 isoform X1 [K09404]
  Sce (115442795): E3 ubiquitin-protein ligase RING1 [K10695; EC 2.3.2.27]
  Pc (115452478): polycomb group protein Pc [K11454]
  PH (115444870): polyhomeotic-proximal chromatin protein isoform X1 [K11456]
  Scm (115445617): polycomb protein Scm [K11461]
  115443903: polycomb protein Sfmbt [K26269]
  aurB (115447335): aurora kinase B [K11479; EC 2.7.11.1]
  eff (115440586): ubiquitin-conjugating enzyme E2-17 kDa [K06689; EC 2.3.2.23]
  119191728: ubiquitin carboxyl-terminal hydrolase 16-like [K11844; EC 3.4.19.12]
  Usp16-45 (115451960): LOW QUALITY PROTEIN: ubiquitin carboxyl-terminal hydrolase 16 [K11844; EC 3.4.19.12]
  119192905: YY1-associated factor 2-like [K11468]
  RYBP (115455929): YY1-associated factor 2 [K11468]
  Kdm2 (115441364): jmjC domain-containing histone demethylation protein 1 isoform X1 [K10276; EC 1.14.11.27]
  SkpA (115445831): S-phase kinase-associated protein 1 [K03094]
  Usp7 (115440747): ubiquitin carboxyl-terminal hydrolase 7 isoform X1 [K11838; EC 3.4.19.12]
  115440749: ubiquitin carboxyl-terminal hydrolase 7 [K11838; EC 3.4.19.12]
  l(3)73Ah (115440521): polycomb group RING finger protein 3 [K11488]
  CkIIbeta (115451691): casein kinase II subunit beta [K03115]
  119191502: LOW QUALITY PROTEIN: DDB1- and CUL4-associated factor 7-like [K11805]
  wap (115444695): DDB1- and CUL4-associated factor 7 [K11805]
  115440856: testis-expressed protein 10 homolog [K14827]
  nej (115451142): histone lysine acetyltransferase CREBBP [K04498; EC 2.3.1.48]
  Dp (115445998): transcription factor Dp-1 isoform X1 [K04683]
  Max (115443429): protein max isoform X1 [K04453]
  l(3)mbt (115450661): uncharacterized protein LOC115450661 [K24387]
  115448566: chromobox protein homolog 1 [K11586]
  115451849: chromobox protein homolog 3 [K11586]
  wds (115447929): WD repeat-containing protein 5 [K14963]
  HDAC1 (115450924): histone deacetylase HDAC1 [K06067; EC 3.5.1.98]
